Organism: Shewanella halifaxensis HAW-EB4. Proteins placed by automatic annotation (unreviewed entries).

Other members. Genes: Shal_2543 (B0TK81)

Pathway: purine nucleoside salvage (purine metabolism) in Shewanella halifaxensis HAW-EB4.
